EMBL GEMs Corynebacterium resistens DSM 45100: Reactions with no subsystem
Organism: Corynebacterium resistens DSM 45100
17 reactions and 6 genes.

reaction | equation | compartment | EC | gene rule | PMID
ASR2: Arsenate reductase (thioredoxin) | Arsenate + Reduced thioredoxin → Arsenite + H2O + Oxidized thioredoxin | cytosol | 1.20.4.4 | WP_013888663.1 | -
ECOAH5_2: 3 hydroxyacyl CoA dehydratase  3 hydroxydodecanoyl CoA | (S)-3-Hydroxydodecanoyl-CoA ⇌ H2O + Trans Dodec 2 enoyl CoA | cytosol | - | - | -
FLDO: NAD(P)H-flavin oxidoreductase | Reduced FMN + NADP+ → FMN + H+ + NADPH | cytosol | 1.5.1.39 | - | -
H2CO3D2: Carboxylic acid dissociation | H+ + Bicarbonate ⇌ Carbonic acid | cytosol | - | - | -
KARA1i: Acetohydroxy acid isomeroreductase | (S)-2-Acetolactate + H+ + NADPH → (R)-2,3-Dihydroxy-3-methylbutanoate + NADP+ | cytosol | 1.1.1.86 | WP_013888735.1 | -
KAT2: 3-ketoacyl-CoA thiolase | 3-Oxohexanoyl-CoA + CoA → Acetyl-CoA + Butanoyl-CoA | cytosol | 2.3.1.9 | WP_013888291.1 | -
POR_2: Pyruvate synthase | CoA + Pyruvate + Ferredoxin (oxidized form 4:2) ⇌ Acetyl-CoA + CO2 + H+ + Ferredoxin (reduced form 4:2) | cytosol | - | - | -
KAT3: 3-ketoacyl-CoA thiolase | 3-Oxooctanoyl-CoA + CoA → Acetyl-CoA + Hexanoyl-CoA (n-C6:0CoA) | cytosol | 2.3.1.9 | WP_013888291.1 | -
KAT4: 3-ketoacyl-CoA thiolase | 3-Oxodecanoyl-CoA + CoA → Acetyl-CoA + Octanoyl-CoA (n-C8:0CoA) | cytosol | 2.3.1.9 | WP_013888291.1 | -
KAT5: 3-ketoacyl-CoA thiolase | 3-Oxododecanoyl-CoA + CoA → Acetyl-CoA + Decanoyl-CoA (n-C10:0CoA) | cytosol | 2.3.1.9 | WP_013888291.1 | -
KAT6: 3-ketoacyl-CoA thiolase | 3-Oxotetradecanoyl-CoA + CoA → Acetyl-CoA + Dodecanoyl-CoA (n-C12:0CoA) | cytosol | 2.3.1.9 | WP_013888291.1 | -
KAT7: 3-ketoacyl-CoA thiolase | 3-Oxohexadecanoyl-CoA + CoA → Acetyl-CoA + Tetradecanoyl-CoA (n-C14:0CoA) | cytosol | 2.3.1.9 | WP_013888291.1 | -
NCTPPRT: Nicotinate phosphoribosyltransferase | Nicotinate D-ribonucleotide + Diphosphate ⇌ H+ + Nicotinate + 5-Phospho-alpha-D-ribose 1-diphosphate | cytosol | - | WP_013887816.1 | -
PGAMTi: Phosphoglucosamine mutase | D-Glucosamine 6-phosphate → D-Glucosamine 1-phosphate | cytosol | 5.4.2.10 | - | -
PGM_1: Phosphoglycerate mutase | 3-Phospho-D-glycerate ⇌ D-Glycerate 2-phosphate | cytosol | 5.4.2.12 | WP_013888027.1 | -
PPGKr | D-Glucose 6-phosphate + H2O → D-Glucose + Phosphate | cytosol | 3.1.3.9 | WP_013888545.1 | -
Growth: Biomass reaction | 0.000215957 10-Formyltetrahydrofolate + 0.497466 L-Alanine + 0.000215957 S-Adenosyl-L-methionine + 0.286451 L-Arginine + 0.233442 L-Asparagine + 0.233442 L-Aspartate + 52.4155 ATP + 0.00504062 Calcium + 0.00504062 Chloride + 0.000557809 CoA + 9.68419e-05 Co2+ + 0.129292 CTP + 0.000686609 Cu2+ + 0.0886878 L-Cysteine + 0.0253397 DATP + 0.0261638 DCTP + 0.0261638 DGTP + 0.0253397 DTTP + 0.000215957 FAD + 0.00650293 Fe2+ + 0.00756142 Fe3+ + 0.254849 L-Glutamine + 0.254849 L-Glutamate + 0.59329 Glycine + 0.208303 GTP + 47.0666 H2O + 0.0917461 L-Histidine + 0.281354 L-Isoleucine + 0.189029 Potassium + 0.436303 L-Leucine + 0.332324 L-Lysine + 0.148832 L-Methionine + 0.00840103 Magnesium + 0.000215957 5,10-Methylenetetrahydrofolate + 0.000669178 Mn2+ + 9.68419e-05 Menaquinol 8 + 0.00177318 NAD+ + 0.000432883 NADP+ + 0.179414 L-Phenylalanine + 0.214074 L-Proline + 0.000215957 Pyridoxal 5'-phosphate + 0.000215957 Riboflavin + 0.208977 L-Serine + 0.004201 Sulfate + 0.000215957 5,6,7,8-Tetrahydrofolate + 0.000215957 Thiamine diphosphate + 0.245675 L-Threonine + 0.0550478 L-Tryptophan + 0.133541 L-Tyrosine + 0.0968419 Undecaprenyl-diphospho-N-acetylmuramoyl-(N-acetylglucosamine)-L-ala-D-glu-meso-2,6-diaminopimeloyl-D-ala-D-ala + 0.139553 UTP + 0.409798 L-Valine + 0.000330231 Zinc → 52.2462 ADP + 52.2462 H+ + 52.242 Phosphate + 0.749462 Diphosphate | cytosol | - | - | -